# Cell cycle > regulation > cyclin-dependent kinase complex > CDKG catalytic component

Organism: Ostreococcus lucimarinus
Source: MapMan bin assignment (Mercator4 X4, Ensembl Plants 39)

Genes assigned to this bin (2):
- OSTLU_13763 (predicted protein)
- OSTLU_32826 (hypothetical protein)

Identifier: 13.1.2.7
Parent bin: Cell cycle > regulation > cyclin-dependent kinase complex
